TCA cycle in Bacteroides ihuae Marseille P2824
Subsystem of EMBL GEMs Bacteroides ihuae Marseille P2824, a genome-scale metabolic model of Bacteroides ihuae Marseille P2824. It holds 4 reactions and 4 genes.
The model file names no subsystems; reactions are grouped by the subsystem or pathway that their identifiers have in BiGG, VMH, KEGG or MetaCyc, so a group may be only a fragment of its pathway.

reaction | equation | compartment | EC | gene rule | PMID
OOR3r: 2-oxoglutarate synthase (rev) | 2-Oxoglutarate + CoA + H+ + Oxidized ferredoxin -> CO2 + Succinyl-CoA + Reduced ferredoxin | cytosol | 1.2.7.3 | - | -
PC: Pyruvate carboxylase | ATP + Bicarbonate + Pyruvate -> ADP + H+ + Oxaloacetate + Phosphate | cytosol | 6.4.1.1 | WP_071145701.1 or (WP_071145700.1 and WP_071145982.1) | -
PDHcr: Pyruvate dehydrogenase (dihydrolipoamide dehydrogenase) reversible | NAD+ + Dihydrolipoamide -> H+ + NADH + Lipoamide | cytosol | 1.8.1.4 | WP_071144879.1 | -
AKGDa: Oxoglutarate dehydrogenase (lipoamide) | 2-Oxoglutarate + H+ + Lipoamide <-> CO2 + S Succinyldihydrolipoamide | cytosol | 1.2.4.2 | - | -